Organism: Streptomyces olivoverticillatus. Proteins placed by automatic annotation (unreviewed entries).

Sub-pathway: dUMP from dCTP
Step 1 of 1: dCTP deaminase (dUMP-forming) (EC 3.5.4.30). Genes: dcd (FHS39_002961, A0A7W7PL52)
  dCTP + 2 H2O = dUMP + NH4(+) + diphosphate [RHEA:19205]

Sub-pathway: dUMP from dCTP (dUTP route)
Step 2 of 2: dUTP diphosphatase (EC 3.6.1.23). Genes: dut (FHS39_004897, A0A7W7PNR4)
  dUTP + H2O = dUMP + diphosphate + H(+) [RHEA:10248]

Pathway: dUMP biosynthesis (pyrimidine metabolism) in Streptomyces olivoverticillatus.
